Selenocompound metabolism - Photobacterium piscicola
KEGG pathway ppil00450
Organism: Photobacterium piscicola (Prokaryotes > Bacteria > other Gammaproteobacteria > Photobacterium)
Genes are placed on KEGG's reference pathway by orthology. The organism may not use every step.
Only part of this genome's gene assignments is listed here.
Class: Metabolism > Metabolism of other amino acids

[Reactions]
- Hydrogen selenide => Selenophosphoric acid. ATP + Hydrogen selenide + H2O <=> AMP + Selenophosphoric acid + Orthophosphate (R03595, EC 2.7.9.3). Catalysed by selenide, water dikinase: selD (ACJZU6_06315).
- L-Seryl-tRNA(Sec) + Selenophosphoric acid => L-Selenocysteinyl-tRNA(Sec). L-Seryl-tRNA(Sec) + Selenophosphoric acid <=> L-Selenocysteinyl-tRNA(Sec) + Orthophosphate (R08219, EC 2.9.1.1). Catalysed by L-seryl-tRNA(Ser) seleniumtransferase: selA (ACJZU6_17290).
- Selenate => Adenylyl selenate. ATP + Selenate <=> Diphosphate + Adenylyl selenate (R04929, EC 2.7.7.4). Catalysed by sulfate adenylyltransferase subunit 1: cysN (ACJZU6_00075); sulfate adenylyltransferase subunit 2: cysD (ACJZU6_00080).
- L-Selenocystathionine => Selenohomocysteine. L-Selenocystathionine + H2O <=> Selenohomocysteine + Ammonia + Pyruvate (R04941, EC 4.4.1.13). Catalysed by cysteine-S-conjugate beta-lyase: metC (ACJZU6_09665).
- Selenohomocysteine => L-Selenomethionine. Selenohomocysteine + 5-Methyltetrahydropteroyltri-L-glutamate <=> L-Selenomethionine + Tetrahydropteroyltri-L-glutamate (R09365, EC 2.1.1.13). Catalysed by 5-methyltetrahydrofolate--homocysteine methyltransferase: metH (ACJZU6_03170).
- L-Selenomethionine => Selenomethionyl-tRNA(Met). ATP + L-Selenomethionine + tRNA(Met) <=> AMP + Diphosphate + Selenomethionyl-tRNA(Met) (R04773, EC 6.1.1.10). Catalysed by methionyl-tRNA synthetase: metG (ACJZU6_06695).
- Selenite => Hydrogen selenide. Hydrogen selenide + 3 NADP+ + 3 H2O <=> Selenite + 3 NADPH + 5 H+ (R03596, EC 1.8.1.9). Catalysed by thioredoxin reductase (NADPH): trxB (ACJZU6_06635).
- Methylselenic acid => Methaneselenol. 2 NADPH + 2 H+ + Methylselenic acid <=> 2 NADP+ + 2 H2O + Methaneselenol (R09372, EC 1.8.1.9). Catalysed by thioredoxin reductase (NADPH): trxB.
